Nitrate reduction (assimilation) in Fontibacillus phaseoli

Class: Nitrogen metabolism. Proteins placed by automatic annotation (unreviewed entries).

Other members. Genes: DFP94_11188 (A0A369B5M2), DFP94_101700 (A0A369BRN3)
